Leukotriene B4 biosynthesis in Ciconia maguari

Class: Lipid metabolism. Proteins placed by automatic annotation (unreviewed entries).

Member: leukotriene-A4 hydrolase (EC 3.3.2.6). Genes: Lta4h (CICMAG_R07446, A0A7L0AQP5)
  leukotriene A4 + H2O = leukotriene B4 [RHEA:22324]
